Tyrosine, Tryptophan, and Phenylalanine Metabolism in Sanguibacter gelidistatuariae ISLP 3
Subsystem of EMBL GEMs Sanguibacter gelidistatuariae ISLP 3, a genome-scale metabolic model of Sanguibacter gelidistatuariae ISLP 3. It holds 19 reactions and 21 genes.
The model file names no subsystems; reactions are grouped by the subsystem or pathway that their identifiers have in BiGG, VMH, KEGG or MetaCyc, so a group may be only a fragment of its pathway.

reaction | equation | compartment | EC | gene rule | PMID
DDPA: 3-deoxy-D-arabino-heptulosonate 7-phosphate synthetase | D-Erythrose 4-phosphate + H2O + Phosphoenolpyruvate -> 2-Dehydro-3-deoxy-D-arabino-heptonate 7-phosphate + Phosphate | cytosol | 2.5.1.54 | WP_093180272.1 or WP_093183908.1 | -
DHQS: 3-dehydroquinate synthase | 2-Dehydro-3-deoxy-D-arabino-heptonate 7-phosphate -> 3-Dehydroquinate + Phosphate | cytosol | 4.2.3.4 | WP_093182560.1 | -
DHQTi: 3-dehydroquinate dehydratase, irreversible | 3-Dehydroquinate -> 3-Dehydroshikimate + H2O | cytosol | 4.2.1.10 | WP_093181909.1 | -
SHK3Dr: Shikimate dehydrogenase | 3-Dehydroshikimate + H+ + Nicotinamide adenine dinucleotide phosphate - reduced <-> Nicotinamide adenine dinucleotide phosphate + Shikimate | cytosol | 1.1.1.282 | WP_093181946.1 | -
SHKK: Shikimate kinase | ATP + Shikimate -> ADP + H+ + Shikimate 5-phosphate | cytosol | 2.7.1.71 | WP_093181914.1 | -
PSCVT: 3-phosphoshikimate 1-carboxyvinyltransferase | Phosphoenolpyruvate + Shikimate 5-phosphate <-> 5-O-(1-Carboxyvinyl)-3-phosphoshikimate + Phosphate | cytosol | 2.5.1.19 | WP_093185814.1 | -
CHORS: Chorismate synthase | 5-O-(1-Carboxyvinyl)-3-phosphoshikimate -> Chorismate + Phosphate | cytosol | 4.2.3.5 | WP_093181916.1 | -
ANS: Anthranilate synthase | Chorismate + L-Glutamine -> Anthranilate + L-Glutamate + H+ + Pyruvate | cytosol | 4.1.3.27 | WP_093185020.1 | -
ANPRT: Anthranilate phosphoribosyltransferase | Anthranilate + 5-Phospho-alpha-D-ribose 1-diphosphate -> Diphosphate + N-(5-Phospho-D-ribosyl)anthranilate | cytosol | 2.4.2.18 | WP_093183899.1 | -
PRAIi: Phosphoribosylanthranilate isomerase (irreversible) | N-(5-Phospho-D-ribosyl)anthranilate -> 1-(2-Carboxyphenylamino)-1-deoxy-D-ribulose 5-phosphate | cytosol | 5.3.1.24 | WP_093183362.1 | -
IGPS: Indole-3-glycerol-phosphate synthase | 1-(2-Carboxyphenylamino)-1-deoxy-D-ribulose 5-phosphate + H+ -> C'-(3-Indolyl)-glycerol 3-phosphate + CO2 + H2O | cytosol | 4.1.1.48 | WP_093184702.1 | -
TRPS1: Tryptophan synthase (indoleglycerol phosphate) | C'-(3-Indolyl)-glycerol 3-phosphate + L-Serine -> Glyceraldehyde 3-phosphate + H2O + L-Tryptophan | cytosol | 4.2.1.20 | WP_093184697.1 and WP_093184700.1 | -
TRPS3: Tryptophan synthase (indoleglycerol phosphate) | C'-(3-Indolyl)-glycerol 3-phosphate -> Glyceraldehyde 3-phosphate + Indole | cytosol | 4.2.1.20 | WP_093184697.1 and WP_093184700.1 | -
TRPS2: Tryptophan synthase (indole) | Indole + L-Serine -> H2O + L-Tryptophan | cytosol | 4.2.1.20 | WP_093183969.1 or (WP_093184697.1 and WP_093184700.1) | -
PHETA1: Phenylalanine transaminase | 2-Oxoglutarate + L-Phenylalanine <-> L-Glutamate + Phenylpyruvate | cytosol | 2.6.1.9 | WP_093180807.1 or WP_093182687.1 | -
TYRTA: Tyrosine transaminase | 2-Oxoglutarate + L-Tyrosine <-> 3-(4-Hydroxyphenyl)pyruvate + L-Glutamate | cytosol | 2.6.1.1, 2.6.1.5, 2.6.1.57 | WP_093182687.1 | -
CHORM: Chorismate mutase | Chorismate -> Prephenate | cytosol | 5.4.99.5 | WP_093182681.1 or WP_093182990.1 or WP_093184580.1 | -
PPND: Prephenate dehydrogenase | Nicotinamide adenine dinucleotide + Prephenate -> 3-(4-Hydroxyphenyl)pyruvate + CO2 + Nicotinamide adenine dinucleotide - reduced | cytosol | 1.3.1.12 | WP_093182990.1 or WP_093183265.1 | -
PPNDH: Prephenate dehydratase | H+ + Prephenate -> CO2 + H2O + Phenylpyruvate | cytosol | 4.2.1.91 | WP_093182681.1 | -